Interleukin-2 family signaling

Organism: Danio rerio
Source: Reactome R-DRE-451927; GO: cytokine-mediated signaling pathway (GO:0019221)

Inferred computationally, by protein orthology, from the curated human pathway; names of forms and residue numbers follow that pathway's proteins.

Evidence (PubMed): 29055036, 18817510, 16868550, 25200249, 19543225

Parent pathway: Signaling by Interleukins
Sub-pathways:
- Interleukin-15 signaling
- Interleukin-2 signaling
- Interleukin-9 signaling
- Interleukin-21 signaling

Participating genes (sub-pathways included) (18): csf2rb, grb2a, grb2b, il15, il15ra, il21, il21r.1, il2rga, jak1, jak3, ptk2ba, sos1, sos2, stat1a, stat4, stat5a, stat5b, stat6